# Protein modification > phosphorylation > bifunctional cGMP-dependent protein kinase and phosphatase (PKG)

Organism: Oryza sativa Kitaake
Source: MapMan bin assignment (PLAZA 5.0)

Genes assigned to this bin (1):
- OsKitaake02g124600

Identifier: 18.4.23
Parent bin: Protein modification > phosphorylation
